Organism: Lachnoanaerobaculum gingivalis. Proteins placed by automatic annotation (unreviewed entries).

Other members. Genes: EHV10_13250 (A0A3P3QTB1)

Pathway: sucrose metabolism (glycan biosynthesis) in Lachnoanaerobaculum gingivalis.
